Biotin biosynthesis in Manihot esculenta

Class: Cofactor biosynthesis. Proteins placed by automatic annotation (unreviewed entries).

Other members. Genes: MANES_04G040500v8 (A0A2C9W1M2)
